Organism: Bagarius yarrelli. Proteins placed by automatic annotation (unreviewed entries).

Sub-pathway: phosphatidylcholine from phosphocholine
Step 1 of 2: choline-phosphate cytidylyltransferase (EC 2.7.7.15). Genes: Baya_5420 (A0A556TWU8), Baya_4087 (A0A556TXE9), Baya_7300 (A0A556TZU4), Baya_15382 (A0A556VBJ9)
  phosphocholine + CTP + H(+) = CDP-choline + diphosphate [RHEA:18997]

Not placed at a step:
Member: phosphatidylethanolamine N-methyltransferase (EC 2.1.1.17); phosphatidyl-N-methylethanolamine N-methyltransferase (EC 2.1.1.71). Genes: PEMT (Baya_7416, A0A556U110)
  a 1,2-diacyl-sn-glycero-3-phosphoethanolamine + S-adenosyl-L-methionine = a 1,2-diacyl-sn-glycero-3-phospho-N-methylethanolamine + S-adenosyl-L-homocysteine + H(+) [RHEA:11164]
  a 1,2-diacyl-sn-glycero-3-phospho-N,N-dimethylethanolamine + S-adenosyl-L-methionine = a 1,2-diacyl-sn-glycero-3-phosphocholine + S-adenosyl-L-homocysteine + H(+) [RHEA:32739]
  a 1,2-diacyl-sn-glycero-3-phospho-N-methylethanolamine + S-adenosyl-L-methionine = a 1,2-diacyl-sn-glycero-3-phospho-N,N-dimethylethanolamine + S-adenosyl-L-homocysteine + H(+) [RHEA:32735]
  1,2-di-(9Z,12Z,15Z-octadecatrienoyl)-sn-glycero-3-phospho-N,N-dimethylethanolamine + S-adenosyl-L-methionine = 1,2-di-(9Z,12Z,15Z-octadecatrienoyl)-sn-glycero-3-phosphocholine + S-adenosyl-L-homocysteine + H(+) [RHEA:70759]
  1,2-di-(9Z,12Z-octadecadienoyl)-sn-glycero-3-phospho-N-methylethanolamine + S-adenosyl-L-methionine = 1,2-di-(9Z,12Z-octadecadienoyl)-sn-glycero-3-phospho-N,N-dimethylethanolamine + S-adenosyl-L-homocysteine + H(+) [RHEA:70743]
  1-hexadecanoyl-2-(4Z,7Z,10Z,13Z,16Z,19Z-docosahexaenoyl)-sn-glycero-3-phosphoethanolamine + S-adenosyl-L-methionine = 1-hexadecanoyl-2-(4Z,7Z,10Z,13Z,16Z,19Z-docosahexaenoyl)-sn-glycero-3-phospho-N-methylethanolamine + S-adenosyl-L-homocysteine + H(+) [RHEA:70763]
  1,2-di-(9Z,12Z-octadecadienoyl)-sn-glycero-3-phosphoethanolamine + S-adenosyl-L-methionine = 1,2-di-(9Z,12Z-octadecadienoyl)-sn-glycero-3-phospho-N-methylethanolamine + S-adenosyl-L-homocysteine + H(+) [RHEA:70739]
  1,2-di-(9Z-octadecenoyl)-sn-glycero-3-phospho-N-methylethanolamine + S-adenosyl-L-methionine = 1,2-di-(9Z-octadecenoyl)-sn-glycero-3-phospho-N,N-dimethylethanolamine + S-adenosyl-L-homocysteine + H(+) [RHEA:46112]
  1-hexadecanoyl-2-(4Z,7Z,10Z,13Z,16Z,19Z-docosahexaenoyl)-sn-glycero-3-phospho-N,N-dimethylethanolamine + S-adenosyl-L-methionine = 1-hexadecanoyl-2-(4Z,7Z,10Z,13Z,16Z,19Z-docosahexaenoyl)-sn-glycero-3-phosphocholine + S-adenosyl-L-homocysteine + H(+) [RHEA:70771]
  1,2-di-(9Z-octadecenoyl)-sn-glycero-3-phospho-N,N-dimethylethanolamine + S-adenosyl-L-methionine = 1,2-di-(9Z-octadecenoyl)-sn-glycero-3-phosphocholine + S-adenosyl-L-homocysteine + H(+) [RHEA:70623]
  1-hexadecanoyl-2-(4Z,7Z,10Z,13Z,16Z,19Z-docosahexaenoyl)-sn-glycero-3-phospho-N-methylethanolamine + S-adenosyl-L-methionine = 1-hexadecanoyl-2-(4Z,7Z,10Z,13Z,16Z,19Z-docosahexaenoyl)-sn-glycero-3-phospho-N,N-dimethylethanolamine + S-adenosyl-L-homocysteine + H(+) [RHEA:70767]
  1,2-di-(9Z,12Z,15Z-octadecatrienoyl)-sn-glycero-3-phosphoethanolamine + S-adenosyl-L-methionine = 1,2-di-(9Z,12Z,15Z-octadecatrienoyl)-sn-glycero-3-phospho-N-methylethanolamine + S-adenosyl-L-homocysteine + H(+) [RHEA:70751]
  1,2-di-(9Z,12Z,15Z-octadecatrienoyl)-sn-glycero-3-phospho-N-methylethanolamine + S-adenosyl-L-methionine = 1,2-di-(9Z,12Z,15Z-octadecatrienoyl)-sn-glycero-3-phospho-N,N-dimethylethanolamine + S-adenosyl-L-homocysteine + H(+) [RHEA:70755]
  1,2-di-(9Z-octadecenoyl)-sn-glycero-3-phosphoethanolamine + S-adenosyl-L-methionine = 1,2-di-(9Z-octadecenoyl)-sn-glycero-3-phospho-N-methylethanolamine + S-adenosyl-L-homocysteine + H(+) [RHEA:70619]
  1,2-di-(9Z,12Z-octadecadienoyl)-sn-glycero-3-phospho-N,N-dimethylethanolamine + S-adenosyl-L-methionine = 1,2-di-(9Z,12Z-octadecadienoyl)-sn-glycero-3-phosphocholine + S-adenosyl-L-homocysteine + H(+) [RHEA:70747]

Pathway: phosphatidylcholine biosynthesis (phospholipid metabolism) in Bagarius yarrelli.
